Organism: Paludibacter jiangxiensis. Proteins placed by automatic annotation (unreviewed entries).

Sub-pathway: FMN from riboflavin (ATP route)
Step 1 of 1: riboflavin kinase (EC 2.7.1.26); FAD synthase (EC 2.7.7.2). Genes: PJIAN_1641 (A0A170YTD0)
  riboflavin + ATP = FMN + ADP + H(+) [RHEA:14357]
  FMN + ATP + H(+) = FAD + diphosphate [RHEA:17237]

Pathway: FMN biosynthesis (cofactor biosynthesis) in Paludibacter jiangxiensis.
